Organism: Miscanthus sinensis
Source: MapMan bin assignment (PLAZA 5.0)

Genes assigned to this bin (2):
- Misin05G370200
- Misin06G362300

MapMan bin: Protein biosynthesis > organelle machinery > plastidial ribosome > small ribosomal subunit proteome > component psPSRP4
Identifier: 17.7.2.2.24
Parent bin: Protein biosynthesis > organelle machinery > plastidial ribosome > small ribosomal subunit proteome
